Peptidoglycan biosynthesis in unclassified Clostridiales 2 (metagenomic species pangenome msp_0685)
Subsystem of Gut microbiome atlas model msp_0685, a genome-scale metabolic model of unclassified Clostridiales 2 (metagenomic species pangenome msp_0685). It holds 8 reactions.
The model file names no subsystems; reactions are grouped by the subsystem or pathway that their identifiers have in BiGG, VMH, KEGG or MetaCyc, so a group may be only a fragment of its pathway.

reaction | equation | compartment | EC | gene rule | PMID
UDP-N-acetylmuramoyl-L-alanyl-D-glutamyl-L-lysine:alanyl-D-alanine | ATP + Ala-Ala + UDP-N-acetylmuramoyl-L-alanyl-D-glutamyl-L-lysine => ADP + Phosphate + H+ + UDP-N-acetylmuramoyl-L-alanyl-D-glutamyl-L-lysyl-D-alanyl-D-alanine | cytosol | 6.3.2.10 | - | -
UDP-N-acetylmuramoyl-L-alanyl-D-glutamyl-L-lysine:alanyl-D-alanine | ATP + Ala-Ala + UDP-N-acetylmuramoyl-L-alanyl-gamma-D-glutamyl-L-lysine => ADP + Phosphate + H+ + UDPMurAc(oyl-L-Ala-D-gamma-Glu-L-Lys-D-Ala-D-Ala) | cytosol | 6.3.2.10 | - | -
UDPMurAc(oyl-L-Ala-D-gamma-Glu-L-Lys-D-Ala-D-Ala):undecaprenyl- | Undecaprenylphosphate + UDPMurAc(oyl-L-Ala-D-gamma-Glu-L-Lys-D-Ala-D-Ala) <=> UMP + MurAc(oyl-L-Ala-D-gamma-Glu-L-Lys-D-Ala-D-Ala)-diphospho- undecaprenol | cytosol | 2.7.8.13 | - | -
UDPMurAc(oyl-L-Ala-D-gamma-Glu-L-Lys-D-Ala-D-Ala):undecaprenyl- | Undecaprenylphosphate + UDP-N-acetylmuramoyl-L-alanyl-D-glutamyl-6-carboxy-L-lysyl-D-alanyl- D-alanine <=> UMP + Undecaprenyl-diphospho-N-acetylmuramoyl-L-alanyl-D-glutamyl-meso-2-6-diaminopimeloyl-D-alanyl-D-alanine | cytosol | 2.7.8.13 | - | -
UDP-N-acetylglucosamine-N-acetylmuramyl-(pentapeptide)pyrophosphoryl-undecaprenol N-acetylglucosamine transferase | UDP-N-acetylglucosamine + Undecaprenyl-diphospho-N-acetylmuramoyl-L-alanyl-D-glutamyl-meso-2-6-diaminopimeloyl-D-alanyl-D-alanine <=> UDP + Undecaprenyl-diphospho-N-acetylmuramoyl--N-acetylglucosamine-L-ala-D-glu-meso-2-6-diaminopimeloyl-D-ala-D-ala | cytosol | 2.4.1.227 | - | -
UDP-N-acetylglucosamine-N-acetylmuramyl-(pentapeptide)pyrophosphoryl-undecaprenol N-acetylglucosamine transferase | UDP-N-acetylglucosamine + MurAc(oyl-L-Ala-D-gamma-Glu-L-Lys-D-Ala-D-Ala)-diphospho- undecaprenol <=> UDP + Undecaprenyl-diphospho-N-acetylmuramoyl-(N-acetylglucosamine)-L-alanyl-gamma-D-glutamyl-L-lysyl-D-alanyl-D-alanine | cytosol | 2.4.1.227 | - | -
Undecaprenyl-diphospho-N-acetylmuramoyl-(N-acetylglucosamine)- | ATP + NH3 + Undecaprenyl-diphospho-N-acetylmuramoyl-(N-acetylglucosamine)-L-alanyl-gamma-D-glutamyl-L-lysyl-D-alanyl-D-alanine => ADP + Phosphate + H+ + Undecaprenyl-diphospho-N-acetylmuramoyl-(N-acetylglucosamine)-L-alanyl-D-isoglutaminyl-L-lysyl-D-alanyl-D-alanine | cytosol | 6.3.1.2 | - | -
Undecaprenyl-diphosphate phosphohydrolase | H2O + Bactoprenyl diphosphate => Phosphate + H+ + Undecaprenylphosphate | cytosol | 3.6.1.27 | - | -